GDP-L-fucose biosynthesis via de novo pathway in Sorghum bicolor

Class: Nucleotide-sugar biosynthesis. Proteins placed by automatic annotation (unreviewed entries).

Sub-pathway: GDP-L-fucose from GDP-alpha-D-mannose
Step 2 of 2: GDP-L-fucose synthase (EC 1.1.1.271). Genes: SORBI_3010G212200 (C5Z757)
  GDP-beta-L-fucose + NADP(+) = GDP-4-dehydro-alpha-D-rhamnose + NADPH + H(+) [RHEA:18885]

Not placed at a step:
Other members. Genes: SORBI_3010G212100 (C5Z755)
